Organism: Thellungiella parvula
Source: PlantRegMap
Method: promoter motif matches that lie in conserved elements or pass the FunTFBS conservation filter

Targets with a functional binding site (FunTFBS) (21):
Tp1g02000 Tp1g13880 Tp1g15890 Tp1g24320 Tp1g35100 Tp1g38130 Tp2g10750 Tp2g15950 Tp2g29750 Tp2g30330 Tp3g07180 Tp3g13290 Tp3g15560 Tp3g24330 Tp5g10680 Tp5g28160 Tp5g28810 Tp6g04260 Tp7g00810 Tp7g17990 Tp7g26680

Targets with a motif in a conserved element (51):
Tp3g19730, Tp6g02220, Tp6g39820, Tp4g01540, Tp1g25340, Tp1g25730, Tp1g35080, Tp6g12870, Tp2g13690, Tp7g13090, Tp2g22580, Tp6g22890, Tp1g09350, Tp7g24930, Tp2g03400, Tp2g17020, Tp3g14950, Tp1g36440, Tp4g11320, Tp2g28830, Tp7g15040, Tp2g25580, Tp3g08870, Tp7g37330, Tp1g20660,
Tp5g23370, Tp5g07480, Tp1g15180, Tp5g22350, Tp6g35340, Tp1g00740, Tp2g01170, Tp2g24500, Tp7g30830, Tp5g01290, Tp3g18410, Tp1g39320, Tp1g38700, Tp5g26450, Tp7g28150, Tp6g14150, Tp1g26260, Tp3g22290, Tp1g32120, Tp4g25910, Tp6g22730, Tp5g07220, Tp4g28080, Tp1g20400, Tp2g16870,
Tp3g11390

Regulon: Tp2g15930 targets
